N(7)-methylguanine-tRNA biosynthesis in Arenibacter nanhaiticus

Class: tRNA modification. Proteins placed by automatic annotation (unreviewed entries).

Member: tRNA (guanine(46)-N(7))-methyltransferase (EC 2.1.1.33). Genes: trmB (SAMN04487911_11661, A0A1M6I6V9)
  guanosine(46) in tRNA + S-adenosyl-L-methionine = N(7)-methylguanosine(46) in tRNA + S-adenosyl-L-homocysteine [RHEA:42708]
